Pyruvate metabolism - Carboxydocella thermautotrophica
KEGG pathway cthm00620
Organism: Carboxydocella thermautotrophica (Prokaryotes > Bacteria > Clostridia > Carboxydocella)
The steps and any description are KEGG's general ones. This genome's genes are matched to them by orthology.
Only part of this genome's gene assignments is listed here.
Class: Metabolism > Carbohydrate metabolism

## Phosphate acetyltransferase-acetate kinase pathway, acetyl-CoA => acetate (module M00579, complete in this genome)
(1) Acetyl-CoA <=> Acetyl phosphate. Acetyl-CoA + Orthophosphate <=> CoA + Acetyl phosphate (R00230, EC 2.3.1.8). Catalysed by phosphate acetyltransferase: CFE_1769; putative phosphotransacetylase: CFE_0905.
(2) Acetyl phosphate <=> Acetate. ATP + Acetate <=> ADP + Acetyl phosphate (R00315, EC 2.7.2.1). Catalysed by acetate kinase: CFE_1768.

## Further reactions
* Pyruvate <=> Acetyl-CoA. 2 Reduced ferredoxin + Acetyl-CoA + CO2 + 2 H+ <=> 2 Oxidized ferredoxin + Pyruvate + CoA (R01196, EC 1.2.7.11). Catalysed by 2-oxoglutarate/2-oxoacid ferredoxin oxidoreductase subunit alpha: CFE_0869, CFE_1346; 2-oxoglutarate/2-oxoacid ferredoxin oxidoreductase subunit beta: CFE_0870, CFE_1347.
* Enzyme N6-(dihydrolipoyl)lysine <=> Enzyme N6-(lipoyl)lysine. Enzyme N6-(dihydrolipoyl)lysine + NAD+ <=> Enzyme N6-(lipoyl)lysine + NADH + H+ (R07618, EC 1.8.1.4). Catalysed by dihydrolipoyl dehydrogenase: CFE_2278.
* Pyruvate <=> Phosphoenolpyruvate. ATP + Pyruvate + Orthophosphate <=> AMP + Phosphoenolpyruvate + Diphosphate (R00206, EC 2.7.9.1). Catalysed by pyruvate, orthophosphate dikinase: CFE_0962.
* Phosphoenolpyruvate => Pyruvate. ATP + Pyruvate <=> ADP + Phosphoenolpyruvate (R00200, EC 2.7.1.40). Catalysed by pyruvate kinase: CFE_0680.
* Acetate <=> Acetyl adenylate. ATP + Acetate <=> Diphosphate + Acetyl adenylate (R00316, EC 6.2.1.1). Catalysed by acetyl-CoA synthetase: CFE_1930.
* Acetyl adenylate <=> Acetyl-CoA. Acetyl adenylate + CoA <=> AMP + Acetyl-CoA (R00236, EC 6.2.1.1). Catalysed by acetyl-CoA synthetase: CFE_1930.
* Acetyl-CoA => Acetoacetyl-CoA. 2 Acetyl-CoA <=> CoA + Acetoacetyl-CoA (R00238, EC 2.3.1.9). Catalysed by acetyl-CoA C-acetyltransferase: CFE_1418.
* (S)-Malate <=> Pyruvate. (S)-Malate + NAD+ <=> Pyruvate + CO2 + NADH + H+ (R00214, EC 1.1.1.38). Catalysed by malate dehydrogenase (oxaloacetate-decarboxylating): CFE_1460.
* Acetyl-CoA => Malonyl-CoA. ATP + Acetyl-CoA + HCO3- <=> ADP + Orthophosphate + Malonyl-CoA (R00742, EC 6.4.1.2). Catalysed by acetyl-CoA carboxylase, biotin carboxylase subunit: CFE_0944; acetyl-CoA carboxylase carboxyl transferase subunit alpha: CFE_0678; acetyl-CoA carboxylase carboxyl transferase subunit beta: CFE_0677; acetyl-CoA carboxylase biotin carboxyl carrier protein: CFE_1436.
* Phosphoenolpyruvate => Pyruvate. Nucleoside triphosphate + Pyruvate <=> NDP + Phosphoenolpyruvate (R02320, EC 2.7.1.40). Catalysed by pyruvate kinase: CFE_0680.
* Oxaloacetate => Pyruvate. Oxaloacetate + 2 Sodium cation <=> Pyruvate + CO2 + 2 Sodium cation (R12212, EC 7.2.4.2). Catalysed by oxaloacetate decarboxylase (Na+ extruding) subunit alpha: CFE_0943.
* (S)-Malate <=> Fumarate. (S)-Malate <=> Fumarate + H2O (R01082, EC 4.2.1.2). Catalysed by fumarate hydratase subunit alpha: CFE_1458; fumarate hydratase subunit beta: CFE_1459.
* (S)-Lactate <=> Pyruvate. (S)-Lactate + NAD+ <=> Pyruvate + NADH + H+ (R00703, EC 1.1.1.27). Catalysed by L-lactate dehydrogenase: CFE_0236.
* (S)-Lactate <=> (R)-Lactate (R01450, EC 5.1.2.1). Catalysed by lactate racemase: CFE_0513.
* Ethanol <=> Acetaldehyde. Ethanol + NAD+ <=> Acetaldehyde + NADH + H+ (R00754, EC 1.1.1.1). Catalysed by alcohol dehydrogenase: CFE_2340.
* (R)-S-Lactoylglutathione => (R)-Lactate. (R)-S-Lactoylglutathione + H2O <=> Glutathione + (R)-Lactate (R01736, EC 3.1.2.6). Catalysed by hydroxyacylglutathione hydrolase: CFE_2298.

## Modules complete in this genome
* Phosphate acetyltransferase-acetate kinase pathway, acetyl-CoA => acetate (M00579)
